Organism: Rubrobacter xylanophilus. Proteins placed by automatic annotation (unreviewed entries).

Sub-pathway: dUMP from dCTP (dUTP route)
Step 2 of 2: dUTP diphosphatase (EC 3.6.1.23). Genes: dut (RxyAA322_17940, A0A510HIY0)
  dUTP + H2O = dUMP + diphosphate + H(+) [RHEA:10248]

Pathway: dUMP biosynthesis (pyrimidine metabolism) in Rubrobacter xylanophilus.
